Organism: Parasulfuritortus cantonensis. Proteins placed by automatic annotation (unreviewed entries).

Sub-pathway: precorrin-2 from uroporphyrinogen III
Step 1 of 1: uroporphyrinogen-III C-methyltransferase (EC 2.1.1.107); sirohydrochlorin ferrochelatase (EC 4.99.1.4); precorrin-2 dehydrogenase (EC 1.3.1.76). Genes: cobA (EZJ19_04755, A0A4R1BHB8)
  uroporphyrinogen III + 2 S-adenosyl-L-methionine = precorrin-2 + 2 S-adenosyl-L-homocysteine + H(+) [RHEA:32459]
  siroheme + 2 H(+) = sirohydrochlorin + Fe(2+) [RHEA:24360]
  precorrin-2 + NAD(+) = sirohydrochlorin + NADH + 2 H(+) [RHEA:15613]

Pathway: siroheme biosynthesis (porphyrin-containing compound metabolism) in Parasulfuritortus cantonensis.
